Terpenoid biosynthesis in Phaeomoniella chlamydospora

Class: Secondary metabolite biosynthesis. Proteins placed by automatic annotation (unreviewed entries).

Member: 4-hydroxybenzoate polyprenyltransferase (EC 2.5.1.39). Genes: UCRPC4_g03944 (A0A0G2EDG6)
  an all-trans-polyprenyl diphosphate + 4-hydroxybenzoate = a 4-hydroxy-3-(all-trans-polyprenyl)benzoate + diphosphate [RHEA:44504]
